A KEGG organism pathway
Organism: Mobiluncus curtisii (Prokaryotes > Bacteria > Actinomycetota > Mobiluncus)
The steps and any description are KEGG's general ones. This genome's genes are matched to them by orthology.

Reactions:
- 2-Oxoadipate <=> L-2-Aminoadipate. L-2-Aminoadipate + 2-Oxoglutarate <=> 2-Oxoadipate + L-Glutamate (R01939, EC 2.6.1.39). Catalysed by 2-aminoadipate transaminase: HMPREF0573_10699.
- L-Aspartate => 4-Phospho-L-aspartate. ATP + L-Aspartate <=> ADP + 4-Phospho-L-aspartate (R00480, EC 2.7.2.4). Catalysed by aspartate kinase: HMPREF0573_10651.
- 4-Phospho-L-aspartate => L-Aspartate 4-semialdehyde. L-Aspartate 4-semialdehyde + Orthophosphate + NADP+ <=> 4-Phospho-L-aspartate + NADPH + H+ (R02291, EC 1.2.1.11). Catalysed by aspartate-semialdehyde dehydrogenase: asd (HMPREF0573_10650).
- 2,3,4,5-Tetrahydrodipicolinate => N-Succinyl-2-L-amino-6-oxoheptanedioate. Succinyl-CoA + 2,3,4,5-Tetrahydrodipicolinate + H2O <=> CoA + N-Succinyl-2-L-amino-6-oxoheptanedioate (R04365, EC 2.3.1.117). Catalysed by 2,3,4,5-tetrahydropyridine-2,6-dicarboxylate N-succinyltransferase: HMPREF0573_10957.
- N-Succinyl-2-L-amino-6-oxoheptanedioate <=> N-Succinyl-LL-2,6-diaminoheptanedioate. N-Succinyl-LL-2,6-diaminoheptanedioate + 2-Oxoglutarate <=> N-Succinyl-2-L-amino-6-oxoheptanedioate + L-Glutamate (R04475, EC 2.6.1.17). Catalysed by acetylornithine/N-succinyldiaminopimelate aminotransferase: argD (HMPREF0573_10024).
- L-2-Amino-6-oxoheptanedioate <=> meso-2,6-Diaminoheptanedioate. meso-2,6-Diaminoheptanedioate + NADP+ + H2O <=> L-2-Amino-6-oxoheptanedioate + Ammonia + NADPH + H+ (R02755, EC 1.4.1.16). Catalysed by diaminopimelate dehydrogenase: HMPREF0573_10717.
- meso-2,6-Diaminoheptanedioate => UDP-N-acetylmuramoyl-L-alanyl-gamma-D-glutamyl-meso-2,6-diaminopimelate. ATP + UDP-N-acetylmuramoyl-L-alanyl-D-glutamate + meso-2,6-Diaminoheptanedioate <=> ADP + Orthophosphate + UDP-N-acetylmuramoyl-L-alanyl-gamma-D-glutamyl-meso-2,6-diaminopimelate (R02788, EC 6.3.2.13). Catalysed by UDP-N-acetylmuramoyl-L-alanyl-D-glutamate--2,6-diaminopimelate ligase: murE (HMPREF0573_11577).
- UDP-N-acetylmuramoyl-L-alanyl-gamma-D-glutamyl-meso-2,6-diaminopimelate => UDP-N-acetylmuramoyl-L-alanyl-D-glutamyl-6-carboxy-L-lysyl-D-alanyl-D-alanine. ATP + UDP-N-acetylmuramoyl-L-alanyl-gamma-D-glutamyl-meso-2,6-diaminopimelate + D-Alanyl-D-alanine <=> ADP + Orthophosphate + UDP-N-acetylmuramoyl-L-alanyl-D-glutamyl-6-carboxy-L-lysyl-D-alanyl-D-alanine (R04617, EC 6.3.2.10). Catalysed by UDP-N-acetylmuramoyl-tripeptide--D-alanyl-D-alanine ligase: murF (HMPREF0573_11578).
- L-Homoserine <=> L-Aspartate 4-semialdehyde. L-Homoserine + NAD+ <=> L-Aspartate 4-semialdehyde + NADH + H+ (R01773, EC 1.1.1.3). Catalysed by homoserine dehydrogenase: HMPREF0573_10380.
- L-Homoserine <=> L-Aspartate 4-semialdehyde. L-Homoserine + NADP+ <=> L-Aspartate 4-semialdehyde + NADPH + H+ (R01775, EC 1.1.1.3). Catalysed by homoserine dehydrogenase: HMPREF0573_10380.

Compounds on the reference map, across all species:
Acetyl-CoA; 2-Oxoglutarate; L-Lysine; L-Aspartate; L-Homoserine; 2-Oxoadipate; L-Aspartate 4-semialdehyde; N6-(L-1,3-Dicarboxypropyl)-L-lysine; LL-2,6-Diaminoheptanedioate; meso-2,6-Diaminoheptanedioate; L-2-Aminoadipate; (R)-2-Hydroxybutane-1,2,4-tricarboxylate; 4-Phospho-L-aspartate; L-2-Amino-6-oxoheptanedioate; 2,3,4,5-Tetrahydrodipicolinate; (Z)-But-1-ene-1,2,4-tricarboxylate; L-2-Aminoadipate 6-semialdehyde; N6-Acetyl-LL-2,6-diaminoheptanedioate; N-Succinyl-LL-2,6-diaminoheptanedioate; N-Succinyl-2-L-amino-6-oxoheptanedioate; UDP-N-acetylmuramoyl-L-alanyl-gamma-D-glutamyl-meso-2,6-diaminopimelate; UDP-N-acetylmuramoyl-L-alanyl-D-glutamyl-6-carboxy-L-lysyl-D-alanyl-D-alanine; alpha-Aminoadipoyl-S-acyl enzyme; N-Acetyl-L-2-amino-6-oxopimelate; L-2-Aminoadipate adenylate; Homoisocitrate; L-Pyrrolysine; LysW-gamma-L-alpha-aminoadipate; LysW-gamma-L-alpha-aminoadipyl 6-phosphate; LysW-gamma-L-alpha-aminoadipate 6-semialdehyde; LysW-gamma-L-lysine; (2S,4S)-4-Hydroxy-2,3,4,5-tetrahydrodipicolinate; (2R,3R)-3-Methylornithine; (2R,3R)-3-Methylornithinyl-N6-lysine; (2R,3R)-3-Methylglutamyl-5-semialdehyde-N6-lysine

The pathway described above: Lysine biosynthesis - Mobiluncus curtisii
KEGG pathway mcu00300
Class: Metabolism > Amino acid metabolism

Related pathways:
- Glycolysis / Gluconeogenesis; Citrate cycle (TCA cycle); Alanine, aspartate and glutamate metabolism; Glycine, serine and threonine metabolism; Lysine degradation; Peptidoglycan biosynthesis; Pyruvate metabolism
